Cellular processes

Organism: Lactuca sativa
Source: Plant Reactome R-LSA-2894886; GO: cellular process (GO:0009987)

Inferred computationally, by protein orthology, from the curated rice pathway; names of forms and residue numbers follow that pathway's proteins.

Sub-pathways:
- Cell cycle

Members (sub-pathways included) (66): gene-LSAT_0X4061, gene-LSAT_0X44341, gene-LSAT_1X14461, gene-LSAT_1X1541, gene-LSAT_1X20280, gene-LSAT_1X52320, gene-LSAT_1X62320, gene-LSAT_1X64561, gene-LSAT_1X6740, gene-LSAT_1X78580, gene-LSAT_1X79981, gene-LSAT_1X95140, gene-LSAT_2X103681, gene-LSAT_2X35961, gene-LSAT_2X55341, gene-LSAT_2X63520, gene-LSAT_2X84960, gene-LSAT_2X97601, gene-LSAT_3X11020, gene-LSAT_3X29520, gene-LSAT_3X33021, gene-LSAT_3X33321, gene-LSAT_3X34541, gene-LSAT_3X5320, gene-LSAT_3X68481, gene-LSAT_3X88380, gene-LSAT_4X128021, gene-LSAT_4X128100, gene-LSAT_4X144501, gene-LSAT_4X163661, gene-LSAT_4X27921, gene-LSAT_4X36360, gene-LSAT_4X44681, gene-LSAT_4X6361, gene-LSAT_4X71580, gene-LSAT_5X114560, gene-LSAT_5X120180, gene-LSAT_5X132400, gene-LSAT_5X163440, gene-LSAT_5X179460, gene-LSAT_5X68921, gene-LSAT_6X104761, gene-LSAT_6X24981, gene-LSAT_6X35080, gene-LSAT_7X101281, gene-LSAT_7X102200, gene-LSAT_7X23500, gene-LSAT_7X30521, gene-LSAT_7X4881, gene-LSAT_8X12580, gene-LSAT_8X139661, gene-LSAT_8X52860, gene-LSAT_8X60021, gene-LSAT_8X67780, gene-LSAT_8X67801, gene-LSAT_8X77441, gene-LSAT_8X89600, gene-LSAT_8X90001, gene-LSAT_9X100181, gene-LSAT_9X19501, gene-LSAT_9X46181, gene-LSAT_9X46201, gene-LSAT_9X6940, gene-LSAT_9X71120, gene-LSAT_9X74400, gene-LSAT_9X76400